methyl indole-3-acetate interconversion

Organism: Camptotheca acuminata
Source: CacuminataCyc enzyme list, placed on PMN pathways by enzyme name (computationally predicted pathway/genome database)

Identifier: PWY0A-6303
Synonyms: MeIAA interconversion; Methyl IAA biosynthesis; MeIAA biosynthesis
Pathway class: Auxin Biosynthesis
Linked pathways: (indol-3-yl)acetate -> indole-3-acetate biosynthesis II
Evidence in the reference record: experimental
References: PMID 16169896, 18467465, 19369216

Summary (from the reference record of this pathway):
Indole-3-acetic acid (IAA) is an abundant form of the potent phytohormone auxin. It affects many aspects of plant growth and development and also participates in responses to biotic and abiotic stimuli [PMID 15749753, 18541211]. IAA can be conjugated to a number of small molecules, including sugars and amino acids and it can be modified with additional functional groups, including a methyl group. All of these additions, including methylation, can affect the biological activity and biochemical properties of this important hormone [PMID 15749753]. The biological relevance of methyl IAA (MeIAA) is still under investigation. The addition of a methyl group to IAA converts it from an acid to a nonpolar compound and should enable it to cross membranes more easily. [PMID 18467465]. Some experiments suggest that MeIAA is an inactive form of IAA [PMID 18467465]. On the other hand, several studies have shown that the exogenous application of MeIAA can cause auxin-like phenotypic changes in plants, and, in some cases, the phenotypes are even stronger than when IAA is applied directly [PMID 16169896, 17926040]. Therefore, if MeIAA is inactive, this suggests that plants must have adequate levels of MeIAA methylesterase activity to convert exogenously applied MeIAA to IAA. Endogenous MeIAA, like methyl salicylate [PMID 17916738], may be a transport form of the hormone that is moved from its site of production to a site of auxin activity and then transformed into active IAA by methylesterases [PMID 18467465]. MeIAA is difficult to detect in plants [PMID 16169896, 18467465], and this compound only accumulates at very low levels in Arabidopsis [PMID 18367217] however it has been observed in a number of plant species (catalogued in KNApSAcK). In addition, the phenotypic effects caused by changes the levels of IAMT or MES activity in plants argue that this pathway is important for normal plant growth and development [PMID 16169896, 18467465]. Additional work will be needed to clarify the biological role of MeIAA and to identify the taxonomic distribution of this pathway that can reversibly methylate an important regulator of plant growth, development, and environmental response. Please note: Neither MeIAA nor MeIAA methylesterase activity have been experimentally verified in Populus trichocarpa or Picea glauca even though both have active IAA methyltransferases [PMID 17499822, 19369216]. However, it seems likely that the back reaction occurs. Notably, Populus trichocarpa and other Picea species do have predicted proteins with high similarity to the MeIAA methylesterase from Arabidopsis.

Reaction steps:
1. S-adenosyl-L-methionine + (indol-3-yl)acetate => methyl (indol-3-yl)acetate + S-adenosyl-L-homocysteine (EC 2.1.1.278; RXN-9825)
   enzyme: indole-3-acetate carboxyl methyltransferase, encoded by CACGENE22567
   follows step 2
2. methyl (indol-3-yl)acetate + H2O => (indol-3-yl)acetate + methanol (EC 3.1.1.1; RXN0A-10711)
   enzyme: carboxylesterase, encoded by CACGENE07404, CACGENE07832, CACGENE07943, CACGENE26095, CACGENE09064, CACGENE26515, CACGENE09555, CACGENE09866, CACGENE26830, CACGENE10455, CACGENE27042, CACGENE11278, CACGENE12345, CACGENE12458, CACGENE27574, CACGENE12855, CACGENE13563, CACGENE13979, CACGENE14194, CACGENE14451, CACGENE14753, CACGENE15282, CACGENE15320, CACGENE15603, CACGENE15933, CACGENE17074, CACGENE17116, CACGENE17317, CACGENE17652, CACGENE17778, CACGENE18048, CACGENE00049, CACGENE18542, CACGENE19135, CACGENE19686, CACGENE19827, CACGENE01229, CACGENE02018, CACGENE02019, CACGENE21237, CACGENE21238, CACGENE21239, CACGENE21240, CACGENE02854, CACGENE02855, CACGENE03185, CACGENE04060, CACGENE04061, CACGENE04062, CACGENE04971, CACGENE04972, CACGENE05546, CACGENE06271, CACGENE06272, CACGENE25153, CACGENE25155, CACGENE25156, CACGENE25157, CACGENE25158, CACGENE07239
   enzyme: Carboxylesterase, encoded by CACGENE02112

Genes (62): CACGENE22567, CACGENE07404, CACGENE07832, CACGENE07943, CACGENE26095, CACGENE09064, CACGENE26515, CACGENE09555, CACGENE09866, CACGENE26830, CACGENE10455, CACGENE27042, CACGENE11278, CACGENE12345, CACGENE12458, CACGENE27574, CACGENE12855, CACGENE13563, CACGENE13979, CACGENE14194, CACGENE14451, CACGENE14753, CACGENE15282, CACGENE15320, CACGENE15603, CACGENE15933, CACGENE17074, CACGENE17116, CACGENE17317, CACGENE17652, CACGENE17778, CACGENE18048, CACGENE00049, CACGENE18542, CACGENE19135, CACGENE19686, CACGENE19827, CACGENE01229, CACGENE02018, CACGENE02019, CACGENE02112, CACGENE21237, CACGENE21238, CACGENE21239, CACGENE21240, CACGENE02854, CACGENE02855, CACGENE03185, CACGENE04060, CACGENE04061, CACGENE04062, CACGENE04971, CACGENE04972, CACGENE05546, CACGENE06271, CACGENE06272, CACGENE25153, CACGENE25155, CACGENE25156, CACGENE25157, CACGENE25158, CACGENE07239
